MapMan bin: Protein biosynthesis > ribosome biogenesis > large ribosomal subunit (LSU) > LSU processome > pre-60S ribosomal subunit nuclear export > NOC export complexes > component NOC3
Species: Zostera marina
Database: MapMan bin assignment (PLAZA 5.0)
Identifier: 17.1.2.2.2.1.3
Parent bin: Protein biosynthesis > ribosome biogenesis > large ribosomal subunit (LSU) > LSU processome > pre-60S ribosomal subunit nuclear export > NOC export complexes

Genes assigned to this bin (1):
- Zosma02g07280
